A KEGG organism pathway
Organism: Corylus avellana (European hazelnut) (Eukaryotes > Plants > Eudicots > Birch family)
The steps and any description are KEGG's general ones. This genome's genes are matched to them by orthology.

## Reaction sequence 1
Step 1: D-Fructose 6-phosphate => D-Glucosamine 6-phosphate. L-Glutamine + D-Fructose 6-phosphate <=> L-Glutamate + D-Glucosamine 6-phosphate (R00768, EC 2.6.1.16). Catalysed by glutamine---fructose-6-phosphate transaminase (isomerizing): GFAT (132183791).
Step 2: D-Glucosamine 6-phosphate => N-Acetyl-D-glucosamine 6-phosphate. Acetyl-CoA + D-Glucosamine 6-phosphate <=> CoA + N-Acetyl-D-glucosamine 6-phosphate (R02058, EC 2.3.1.4). Catalysed by glucosamine-phosphate N-acetyltransferase: GNA1 (132162016).
Step 3: N-Acetyl-D-glucosamine 6-phosphate <=> N-Acetyl-alpha-D-glucosamine 1-phosphate (R08193, EC 5.4.2.3). Catalysed by phosphoacetylglucosamine mutase: 132175639, 132173930, 132174153.
Step 4: N-Acetyl-alpha-D-glucosamine 1-phosphate => UDP-N-acetyl-alpha-D-glucosamine. UTP + N-Acetyl-alpha-D-glucosamine 1-phosphate <=> Diphosphate + UDP-N-acetyl-alpha-D-glucosamine (R00416, EC 2.7.7.23). Catalysed by UDP-N-acetylglucosamine/UDP-N-acetylgalactosamine diphosphorylase: 132171221.

## Reaction sequence 2
Step 1: alpha-D-Glucose => alpha-D-Glucose 6-phosphate. ATP + alpha-D-Glucose <=> ADP + alpha-D-Glucose 6-phosphate (R01786, EC 2.7.1.1). Catalysed by hexokinase: 132187332, 132164131, 132165572, 132166576, HXK3 (132190453), 132186420.
Step 2: alpha-D-Glucose 6-phosphate <=> D-Glucose 1-phosphate. D-Glucose 1-phosphate <=> alpha-D-Glucose 6-phosphate (R00959, EC 5.4.2.2). Catalysed by phosphoglucomutase: 132180068, PGM (132180914).
Step 3: D-Glucose 1-phosphate <=> UDP-glucose. UTP + D-Glucose 1-phosphate <=> Diphosphate + UDP-glucose (R00289, EC 2.7.7.64, 2.7.7.9). Catalysed by UTP--glucose-1-phosphate uridylyltransferase: 132187122, 132181251; UDP-sugar pyrophosphorylase: USP (132185829).

## Reaction sequence 3
Step 1: UDP-glucose => UDP-glucuronate. UDP-glucose + H2O + 2 NAD+ <=> UDP-glucuronate + 2 NADH + 2 H+ (R00286, EC 1.1.1.22). Catalysed by UDPglucose 6-dehydrogenase: 132176029, UGD1 (132177777), 132181357.
Step 2: UDP-glucuronate => UDP-D-xylose. UDP-glucuronate <=> UDP-D-xylose + CO2 (R01384, EC 4.1.1.35). Catalysed by UDP-glucuronate decarboxylase: 132163701, UXS1 (132191311), 132170405, 132184311, 132162406, 132186799; UDP-apiose/xylose synthase: 132163654.
Step 3: UDP-D-xylose <=> UDP-L-arabinose. UDP-L-arabinose <=> UDP-D-xylose (R01473, EC 5.1.3.5). Catalysed by UDP-arabinose 4-epimerase: MUR4 (132170808), 132173965.

## Reaction sequence 4
Step 1: D-Mannose => D-Mannose 6-phosphate. ATP + D-Mannose <=> ADP + D-Mannose 6-phosphate (R01326, EC 2.7.1.1). Catalysed by hexokinase: 132187332, 132164131, 132165572, 132166576, HXK3, 132186420.
Step 2: D-Mannose 6-phosphate <=> D-Mannose 1-phosphate (R01818, EC 5.4.2.8). Catalysed by phosphomannomutase: 132188431, 132171801, 132186829.
Step 3: D-Mannose 1-phosphate <=> GDP-mannose. GTP + D-Mannose 1-phosphate <=> Diphosphate + GDP-mannose (R00885, EC 2.7.7.13). Catalysed by mannose-1-phosphate guanylyltransferase: 132175528, CYT1 (132187268), 132191783, 132180851.

## Reaction sequence 5
Step 1: L-Arabinose => beta-L-Arabinose 1-phosphate. ATP + L-Arabinose <=> ADP + beta-L-Arabinose 1-phosphate (R01754, EC 2.7.1.46). Catalysed by L-arabinokinase: 132189816.
Step 2: beta-L-Arabinose 1-phosphate <=> UDP-L-arabinose. UTP + beta-L-Arabinose 1-phosphate <=> Diphosphate + UDP-L-arabinose (R03077, EC 2.7.7.64). Catalysed by UDP-sugar pyrophosphorylase: USP.

## Reaction sequence 6
Step 1: myo-Inositol => D-Glucuronate. myo-Inositol + Oxygen <=> D-Glucuronate + H2O (R01184, EC 1.13.99.1). Catalysed by inositol oxygenase: 132166572, 132166573, 132181797, 132186370, 132187305.
Step 2: D-Glucuronate => D-Glucuronate 1-phosphate. ATP + D-Glucuronate <=> ADP + D-Glucuronate 1-phosphate (R01476, EC 2.7.1.43). Catalysed by glucuronokinase: 132181020.
Step 3: D-Glucuronate 1-phosphate <=> UDP-glucuronate. UTP + D-Glucuronate 1-phosphate <=> Diphosphate + UDP-glucuronate (R01381, EC 2.7.7.64). Catalysed by UDP-sugar pyrophosphorylase: USP.

## Reaction sequence 7
Step 1: L-Fucose => L-Fucose 1-phosphate. ATP + L-Fucose <=> ADP + L-Fucose 1-phosphate (R03161, EC 2.7.1.52). Catalysed by fucokinase / fucose-1-phosphate guanylyltransferase: FKGP (132187662).
Step 2: L-Fucose 1-phosphate <=> GDP-L-fucose. GTP + L-Fucose 1-phosphate <=> Diphosphate + GDP-L-fucose (R01951, EC 2.7.7.30). Catalysed by fucokinase / fucose-1-phosphate guanylyltransferase: FKGP.

## Further reactions
- N-Acetyl-alpha-D-galactosamine 1-phosphate <=> UDP-N-acetyl-D-galactosamine. UTP + N-Acetyl-alpha-D-galactosamine 1-phosphate <=> Diphosphate + UDP-N-acetyl-D-galactosamine (R10183, EC 2.7.7.83). Catalysed by UDP-N-acetylglucosamine/UDP-N-acetylgalactosamine diphosphorylase: 132171221.
- D-Fructose 6-phosphate <=> D-Mannose 6-phosphate. D-Mannose 6-phosphate <=> D-Fructose 6-phosphate (R00772, EC 5.3.1.8). Catalysed by mannose-6-phosphate isomerase: 132182367.
- alpha-D-Galactose 1-phosphate <=> UDP-alpha-D-galactose. UDP-glucose + alpha-D-Galactose 1-phosphate <=> D-Glucose 1-phosphate + UDP-alpha-D-galactose (R00955, EC 2.7.7.12). Catalysed by UDPglucose--hexose-1-phosphate uridylyltransferase: 132191771.
- UDP-glucuronate <=> UDP-D-galacturonate (R01385, EC 5.1.3.6). Catalysed by UDP-glucuronate 4-epimerase: GAE5 (132176286), GAE4 (132188640), GAE1 (132190226), GAE6 (132179161), 132190582, 132174269.
- UDP-glucose <=> UDP-alpha-D-galactose (R00291, EC 5.1.3.2). Catalysed by UDP-glucose 4-epimerase: 132175972, 132173386, 132173976.
- Chitin => N-Acetyl-D-glucosamine. Chitin + H2O <=> N-Acetyl-D-glucosamine + Chitin (R01206, EC 3.2.1.14). Catalysed by chitinase: 132186998, 132187735, 132187736, 132164195, 132165025, 132177358, 132177497, 132177512, 132177519, 132188555, 132188645, 132189571, 132166928, 132166966, 132167010, 132167520, 132167524, 132167528, 132167529, 132167645, 132167646, 132168082, 132168748, 132169641, 132183646, 132184043, 132184050, 132184059, 132184087, 132184495, 132184825, 132184895, 132184992, 132185236, 132185237, 132185238, 132185239, 132185241, 132185245, 132185326, 132185367, 132185368, 132185369, 132185557, 132185560, 132185567, 132185568, 132185571, 132185606, 132185643, 132161928, 132186925; basic endochitinase B: HCHIB (132165047), 132178070, 132178077, 132178087, 132179619, 132179630, 132190811, 132190820, 132179639, 132168191, 132182075.
- D-Glucosamine => D-Glucosamine 6-phosphate. ATP + D-Glucosamine <=> ADP + D-Glucosamine 6-phosphate (R01961, EC 2.7.1.1). Catalysed by hexokinase: 132187332, 132164131, 132165572, 132166576, HXK3, 132186420.
- Chitin => Chitobiose. Chitin + H2O <=> Chitobiose + Chitin (R02334, EC 3.2.1.14). Catalysed by chitinase: 132186998, 132187735, 132187736, 132164195, 132165025, 132177358, 132177497, 132177512, 132177519, 132188555, 132188645, 132189571, 132166928, 132166966, 132167010, 132167520, 132167524, 132167528, 132167529, 132167645, 132167646, 132168082, 132168748, 132169641, 132183646, 132184043, 132184050, 132184059, 132184087, 132184495, 132184825, 132184895, 132184992, 132185236, 132185237, 132185238, 132185239, 132185241, 132185245, 132185326, 132185367, 132185368, 132185369, 132185557, 132185560, 132185567, 132185568, 132185571, 132185606, 132185643, 132161928, 132186925; basic endochitinase B: HCHIB, 132178070, 132178077, 132178087, 132179619, 132179630, 132190811, 132190820, 132179639, 132168191, 132182075.
- Chitobiose => N-Acetyl-D-glucosamine. Chitobiose + H2O <=> 2 N-Acetyl-D-glucosamine (R00022, EC 3.2.1.52). Catalysed by hexosaminidase: HEXO3 (132165373), HEXO2 (132167497), HEXO1 (132186731).
- alpha-D-Glucose 6-phosphate <=> beta-D-Fructose 6-phosphate (R02740, EC 5.3.1.9). Catalysed by glucose-6-phosphate isomerase: PGI1 (132189640), 132184377, 132173671.
- alpha-D-Glucose 6-phosphate <=> D-Fructose 6-phosphate (R13199, EC 5.3.1.9). Catalysed by glucose-6-phosphate isomerase: PGI1, 132184377, 132173671.
- D-Glucose 1-phosphate <=> ADP-glucose. ATP + D-Glucose 1-phosphate <=> Diphosphate + ADP-glucose (R00948, EC 2.7.7.27). Catalysed by glucose-1-phosphate adenylyltransferase: 132177060, 132189130, ADG1 (132181177), APL1 (132182906), 132162329.
- UDP-glucose => UDP-6-sulfoquinovose. UDP-glucose + Sulfite <=> UDP-6-sulfoquinovose + H2O (R05775, EC 3.13.1.1). Catalysed by UDP-sulfoquinovose synthase: SQD1 (132183785).
- UDP-glucuronate => UDP-apiose. UDP-glucuronate <=> UDP-apiose + CO2 (R01386). Catalysed by UDP-apiose/xylose synthase: 132163654.
- UDP-D-xylose => 1,4-beta-D-Xylan. UDP-D-xylose + 1,4-beta-D-Xylan <=> UDP + 1,4-beta-D-Xylan (R03928, EC 2.4.2.24). Catalysed by 1,4-beta-D-xylan synthase: CSLD5 (132171718), 132174741.
- 1,4-beta-D-Xylan => D-Xylose. D-Xylose + 1,4-beta-D-Xylan <=> 1,4-beta-D-Xylan + H2O (R01433, EC 3.2.1.37). Catalysed by xylan 1,4-beta-xylosidase: 132178618, 132178892.
- UDP-L-arabinose <=> UDP-L-arabinofuranose (R09009, EC 5.4.99.30). Catalysed by reversibly glycosylated polypeptide / UDP-arabinopyranose mutase: 132177284, RGP5 (132170682), RGP1 (132182574), 132174771.
- Arabinan => L-Arabinose. Arabinan + H2O <=> Arabinan + L-Arabinose (R01762, EC 3.2.1.55). Catalysed by alpha-L-arabinofuranosidase: 132191385.
- GDP-mannose <=> GDP-L-galactose (R00889, EC 5.1.3.18). Catalysed by GDP-D-mannose 3', 5'-epimerase: 132171353, GME (132171363).
- GDP-mannose <=> GDP-L-gulose (R07672, EC 5.1.3.18). Catalysed by GDP-D-mannose 3', 5'-epimerase: 132171353, GME.
- alpha-D-Galactose 1-phosphate <=> UDP-alpha-D-galactose. UTP + alpha-D-Galactose 1-phosphate <=> Diphosphate + UDP-alpha-D-galactose (R00502, EC 2.7.7.64). Catalysed by UDP-sugar pyrophosphorylase: USP.
- 1-Phospho-alpha-D-galacturonate => D-Galacturonate. ATP + D-Galacturonate <=> ADP + 1-Phospho-alpha-D-galacturonate (R01980, EC 2.7.1.44). Catalysed by galacturonokinase: GALAK (132185808).
- UDP-D-galacturonate => Pectin. n UDP-D-galacturonate <=> n UDP + Pectin (R05191, EC 2.4.1.43). Catalysed by alpha-1,4-galacturonosyltransferase: 132166023, GAUT3 (132179287), QUA1 (132191743), GAUT4 (132168762), GAUT7 (132191956), GAUT9 (132182887), GAUT10 (132183186), 132183226, GAUT1 (132186042), GAUT11 (132175182).
- GDP-L-fucose <=> GDP-4-dehydro-6-deoxy-D-mannose. GDP-L-fucose + NADP+ <=> GDP-4-dehydro-6-deoxy-D-mannose + NADPH + H+ (R05692, EC 1.1.1.271). Catalysed by GDP-L-fucose synthase: 132184167.
- D-Fructose => D-Fructose 6-phosphate. ATP + D-Fructose <=> ADP + D-Fructose 6-phosphate (R00760, EC 2.7.1.1, 2.7.1.4). Catalysed by hexokinase: 132187332, 132164131, 132165572, 132166576, HXK3, 132186420; fructokinase: 132187300, 132177830, 132181415, 132182073, 132182467.
- alpha-D-Xylose 1-phosphate <=> UDP-D-xylose. UTP + alpha-D-Xylose 1-phosphate <=> Diphosphate + UDP-D-xylose (R01471, EC 2.7.7.64). Catalysed by UDP-sugar pyrophosphorylase: USP.
- N-Acetyl-D-galactosamine => N-Acetyl-alpha-D-galactosamine 1-phosphate. N-Acetyl-D-galactosamine + ATP <=> N-Acetyl-alpha-D-galactosamine 1-phosphate + ADP (R08967, EC 2.7.1.157). Catalysed by N-acetylgalactosamine kinase: GALK (132167026).

## Other genes on the map
- 132164204: NADH--cytochrome b5 reductase 1-like [K00326; EC 1.6.2.2]
- 132165401: NADH-cytochrome b5 reductase-like protein [K00326; EC 1.6.2.2]
- 132167267: NADH--cytochrome b5 reductase 1-like [K00326; EC 1.6.2.2]
- CBR (132161872): NADH--cytochrome b5 reductase 1 [K00326; EC 1.6.2.2]
- 132181432: trifunctional UDP-glucose 4,6-dehydratase/UDP-4-keto-6-deoxy-D-glucose 3,5-epimerase/UDP-4-keto-L-rhamnose-reductase RHM1-like [K12450; EC 4.2.1.76]
- RHM1 (132174724): trifunctional UDP-glucose 4,6-dehydratase/UDP-4-keto-6-deoxy-D-glucose 3,5-epimerase/UDP-4-keto-L-rhamnose-reductase RHM1 [K12450; EC 4.2.1.76]
- 132181883: bifunctional dTDP-4-dehydrorhamnose 3,5-epimerase/dTDP-4-dehydrorhamnose reductase-like [K12451; EC 5.1.3.-, 1.1.1.-]
- NRS/ER (132174749): bifunctional dTDP-4-dehydrorhamnose 3,5-epimerase/dTDP-4-dehydrorhamnose reductase [K12451; EC 5.1.3.-, 1.1.1.-]
- 132171144: GDP-mannose 4,6 dehydratase 1 [K01711; EC 4.2.1.47]

This pathway is Amino sugar and nucleotide sugar metabolism - Corylus avellana (European hazelnut).
KEGG pathway cave00520
Class: Metabolism > Glycan biosynthesis and metabolism

## Modules complete in this genome
- UDP-Glc biosynthesis, Glc => UDP-Glc (M00549)
- UDP-GlcNAc biosynthesis, eukaryotes, Fru-6P => UDP-GlcNAc (M00892)
- UDP-L-Ara biosynthesis, L-Ala => UDP-L-Ala (M00998)
- UDP-Xyl/L-Ara biosynthesis, UDP-Glc => UDP-Xyl => UDP-L-Ala (M00997)
- UDP-GlcA/GalA biosynthesis, UDP-Glc => UDP-GlcA => UDP-GalA (M00999)
- UDP-GlcA biosynthesis, myo-inositol => GlcA => UDP-GlcA (M00994)
- UDP-GlcNAc biosynthesis, GlcNAc => UDP-GlcNAc (M01003)
- GDP-Man biosynthesis, Man => GDP-Man (M01015)
- GDP-L-Fuc biosynthesis, L-Fuc => GDP-L-Fuc (M01001)
- GDP-Man biosynthesis, Fru-6P => GDP-Man (M01000)
